# Protein homeostasis > protein quality control > Hsp90 chaperone system > Hsp90/Hsp70-co-chaperone (HOP)

Organism: Marchantia polymorpha
Source: MapMan bin assignment (MapMan store resource 538)

Genes assigned to this bin (1):
- mapoly0083s0062

Identifier: 19.1.6.4
Parent bin: Protein homeostasis > protein quality control > Hsp90 chaperone system
